EMBL GEMs Lysinibacillus massiliensis 4400831 CIP 108448 CCUG 49529, a genome-scale metabolic model of Lysinibacillus massiliensis 4400831 CIP 108448 CCUG 49529: subsystems with one or two reactions
The model file names no subsystems; reactions are grouped by the subsystem or pathway that their identifiers have in BiGG, VMH, KEGG or MetaCyc, so a group may be only a fragment of its pathway.

Ubiquinone and other terpenoid-quinone biosynthesis
1. 2 succinyl 6 hydroxy 2 4 cyclohexadiene 1 carboxylate synthase, EC 2.2.1.9, 2.5.1.64, 4.1.1.71
   2-Oxoglutarate + H+ + Isochorismate → 2-Succinyl-6-hydroxy-2,4-cyclohexadiene-1-carboxylate + CO2 + Pyruvate  (cytosol)
   Genes: WP_084078039.1

Benzoate degradation
1. 3-oxoadipyl-CoA thiolase, EC 2.3.1.174
   Coenzyme A + 3-Oxoadipyl-CoA → Acetyl-CoA + Succinyl-CoA  (cytosol)
   Genes: WP_036180521.1

Urea cycle and metabolism of amino groups
1. 4-Aminobutyraldehyde:NAD+ oxidoreductase, EC 1.2.1.3
   4-Aminobutanal + H2O + Nicotinamide adenine dinucleotide phosphate → 4-Aminobutanoate + 2 H+ + Nicotinamide adenine dinucleotide phosphate - reduced  (cytosol)
   Genes: WP_036172359.1

Tyrosine metabolism
1. 5 carboxymethyl 2 hydroxymuconate delta isomerase, EC 5.3.3.10
   5-Carboxymethyl-2-hydroxymuconate → 5-Carboxy-2-oxohept-3-enedioate  (cytosol)
2. 2-hydroxyhepta-2,4-diene-1,7-dioate isomerase
   2-Hydroxyhepta-2-4-dienedioate ⇌ 2-Oxohept-3-ene-1,7-dioate  (cytosol)
   Genes: WP_036176431.1

Carbohydrate Metabolism
1. Acetolactate decarboxylase, EC 4.1.1.5
   (S)-2-Acetolactate + H+ → CO2 + R Acetoin  (cytosol)

Vitamins & Cofactor Biosynthesis
1. [acyl-carrier-protein] phosphodiesterase, EC 3.1.4.14
   Acyl carrier protein + H2O → Apoprotein + H+ + Pantetheine 4'-phosphate  (cytosol)
   Genes: WP_036170765.1

Propanoate metabolism
1. Acetyl-CoA synthase (propionate), EC 6.2.1.17
   ATP + Coenzyme A + Propionate (n-C3:0) → AMP + Propanoyl-CoA + Diphosphate  (cytosol)
   Genes: WP_036174870.1
2. Propionyl-CoA carboxylase, EC 6.4.1.3
   ATP + Bicarbonate + Propanoyl-CoA → ADP + H+ + (S)-Methylmalonyl-CoA + Phosphate  (cytosol)
   Genes: WP_036171905.1 or WP_036173333.1 or (WP_036173333.1 and WP_036177489.1)

Alternate Carbon, Butanediol Metabolism
1. Acetoin dehydrogenase
   Coenzyme A + Nicotinamide adenine dinucleotide + R Acetoin → Acetaldehyde + Acetyl-CoA + H+ + Nicotinamide adenine dinucleotide - reduced  (cytosol)
   Genes: WP_036174760.1 and WP_036174764.1 and WP_036174766.1

Pyruvate Met
1. Acylphosphatase (2), EC 3.6.1.7
   Acetyl phosphate + H2O → Acetate + H+ + Phosphate  (cytosol)
   Genes: WP_036179817.1

Nucleotides
1. Adenylate kinase (d form)
   DAMP + DATP ⇌ 2 DADP  (cytosol)
   Genes: WP_036172475.1

Purine metabolism (De novo)
1. Phosphoribosylaminoimidazole carboxylase  ATP dependent
   5-amino-1-(5-phospho-D-ribosyl)imidazole + ATP + CO2 + H2O → 5-amino-1-(5-phospho-D-ribosyl)imidazole-4-carboxylate + ADP + 2 H+ + Phosphate  (cytosol)
   Genes: WP_036174907.1 and WP_036174909.1

Stickland Reaction
1. D-alanine transaminase, EC 2.6.1.21
   2-Oxoglutarate + D-Alanine ⇌ D-Glutamate + Pyruvate  (cytosol)
   Genes: WP_036174670.1

Glycerolipid metabolism
1. Alcohol dehydrogenase  glycerol  NADP, EC 1.1.1.72
   D-Glyceraldehyde + H+ + Nicotinamide adenine dinucleotide phosphate - reduced → Glycerol + Nicotinamide adenine dinucleotide phosphate  (cytosol)
   Genes: WP_036177060.1 or WP_036178046.1
2. D-Glyceraldehyde dehydrogenase, EC 1.2.1.3
   D-Glyceraldehyde + H2O + Nicotinamide adenine dinucleotide → (R)-Glycerate + 2 H+ + Nicotinamide adenine dinucleotide - reduced  (cytosol)
   Genes: WP_036172359.1 or WP_036175970.1 or WP_036178715.1

Redox Metabolism
1. Aldehyde dehydrogenase  formaldehyde  NAD, EC 1.2.1.46
   Formaldehyde + H2O + Nicotinamide adenine dinucleotide → Formate + 2 H+ + Nicotinamide adenine dinucleotide - reduced  (cytosol)
   Genes: WP_036172630.1 or WP_036175970.1 or WP_036178715.1

Phenylalanine, tyrosine and tryptophan biosynthesis
1. Anthranilate synthase 2, EC 4.1.3.27
   Chorismate + Ammonium → Anthranilate + H+ + H2O + Pyruvate  (cytosol)
   Genes: WP_036173539.1 and WP_036173540.1

beta-Alanine metabolism
1. B alanine pyruvate aminotransferase, EC 2.6.1.18
   Beta-Alanine + Pyruvate ⇌ L-Alanine + Malonate semialdehyde  (cytosol)

ATP-driven transport
1. L-arginine transport via ABC system, EC 3.6.3.21
   ATP [cytosol] + H2O [cytosol] + L-Arginine [extracellular space] → ADP [cytosol] + L-Arginine [cytosol] + H+ [cytosol] + Phosphate [cytosol]
   Genes: WP_036173015.1 and WP_036177903.1 and WP_036178868.1
2. L-threonine transport via ABC system
   ATP [cytosol] + H2O [cytosol] + L-Threonine [extracellular space] → ADP [cytosol] + H+ [cytosol] + Phosphate [cytosol] + L-Threonine [cytosol]
   Genes: (WP_036172346.1 and WP_036172348.1 and WP_036172350.1 and WP_036172352.1 and WP_036177892.1) or (WP_036174840.1 and WP_036175972.1 and WP_036177888.1 and WP_036177890.1 and WP_036177893.1)

Glycine, serine and threonine metabolism
1. Betaine-aldehyde dehydrogenase, EC 1.2.1.8
   Betaine aldehyde + H2O + Nicotinamide adenine dinucleotide → Glycine betaine + 2 H+ + Nicotinamide adenine dinucleotide - reduced  (cytosol)
   Genes: WP_036172502.1 or WP_036175970.1
2. Glycine-cleavage complex, EC 1.4.4.2
   Glycine + H+ + Lipoylprotein → CO2 + S Aminomethyldihydrolipoylprotein  (cytosol)
   Genes: WP_036173479.1 and WP_036173663.1

Alternate Carbon and Nitrogen source, Amines and Polyamines Metabolism
1. Betaine-aldehyde dehydrogenase, EC 1.2.1.8
   Betaine aldehyde + H2O + Nicotinamide adenine dinucleotide phosphate → Glycine betaine + 2 H+ + Nicotinamide adenine dinucleotide phosphate - reduced  (cytosol)
   Genes: WP_036175970.1

Starch and sucrose metabolism
1. Beta-glucosidase, EC 3.2.1.74
   H2O + Cellobiose → 2 D-Glucose  (cytosol)
   Genes: WP_052126059.1

Butanoate metabolism
1. R R  butanediol dehydrogenase, EC 1.1.1.4
   Nicotinamide adenine dinucleotide + R R 2 3 Butanediol ⇌ H+ + Nicotinamide adenine dinucleotide - reduced + R Acetoin  (cytosol)
   Genes: WP_036177042.1
2. HCO3 equilibration reaction, EC 4.2.1.1
   CO2 + H2O ⇌ H+ + Bicarbonate  (cytosol)
   Genes: WP_036175332.1 (can also be spontaneous)

Aromatic Compound degradation
1. Benzaldehyde dehydrogenase, EC 1.2.1.29
   H2O + Nicotinamide adenine dinucleotide + Benzaldehyde → 2 H+ + Nicotinamide adenine dinucleotide - reduced + Benzoate  (cytosol)
   Genes: WP_036172363.1
2. VNDH 2, EC 1.2.1.64
   H2O + Nicotinamide adenine dinucleotide + 4-Hydroxybenzaldehyde → 4-Hydroxybenzoate + 2 H+ + Nicotinamide adenine dinucleotide - reduced  (cytosol)
   Genes: WP_036172363.1

Cellulose Metabolism
1. Celluase
   2 H2O + Cellulose (n=6 repeating units) → 3 Cellobiose  (cytosol)

Other Amino Acid Metabolism
1. Choline dehydrogenase, EC 1.1.1.1
   Choline + Nicotinamide adenine dinucleotide → Betaine aldehyde + H+ + Nicotinamide adenine dinucleotide - reduced  (cytosol)
   Genes: WP_052126254.1

Other function
1. Choline dehydrogenase  FAD dependent, EC 1.1.99.1
   Choline + Flavin adenine dinucleotide oxidized → Betaine aldehyde + Flavin adenine dinucleotide reduced  (cytosol)
   Genes: WP_036174438.1

Secondary transporters
1. 2-dehydro-3-deoxy-D-gluconate transport via proton symport, reversible
   2-Dehydro-3-deoxy-D-gluconate [extracellular space] + H+ [extracellular space] ⇌ 2-Dehydro-3-deoxy-D-gluconate [cytosol] + H+ [cytosol]
2. D sorbitol transport in via proton symport
   H+ [extracellular space] + D-Sorbitol [extracellular space] → H+ [cytosol] + D-Sorbitol [cytosol]

Folate biosynthesis
1. Dihydroneopterin aldolase
   Dihydroneopterin → Glycolaldehyde + 2 Amino 4 hydroxy 6 hydroxymethyl 7 8 dihydropteridine  (cytosol)
   Genes: WP_036179564.1
2. Dihydropteroate synthase
   4-Aminobenzoate + 2 Amino 4 hydroxy 6 hydroxymethyl 7 8 dihydropteridine → Dihydropteroate + H2O  (cytosol)
   Genes: WP_036179560.1

Riboflavin metabolism
1. GTP cyclohydrolase II
   GTP + 3 H2O → Formate + 2 H+ + Diphosphate + 2 5 Diamino 6 hydroxy 4 5 phosphoribosylamino pyrimidine  (cytosol)
   Genes: WP_036177914.1 or WP_036178029.1
2. Diaminohydroxyphosphoribosylaminopyrimidine deaminase
   H+ + H2O + 2 5 Diamino 6 hydroxy 4 5 phosphoribosylamino pyrimidine → 5-Amino-6-(5'-phosphoribosylamino)uracil + Ammonium  (cytosol)
   Genes: WP_036177915.1

Polyprenyl Metabolism
1. Decaprenyl synthase, EC 2.5.1.91
   Farnesyl diphosphate + 7 Isopentenyl diphosphate → 7 Diphosphate + All trans Decaprenyl diphosphate  (cytosol)
2. Undecaprenyl-diphosphate synthase
   Isopentenyl diphosphate + All trans Decaprenyl diphosphate → Diphosphate + Undecaprenyl diphosphate  (cytosol)
   Genes: WP_036172137.1

Fatty acid synthesis
1. Fatty acid biosynthesis (n-C20:0)
   3 H+ + Malonyl-[acyl-carrier protein] + 2 Nicotinamide adenine dinucleotide phosphate - reduced + Octadecanoyl-ACP (n-C18:0ACP) → Acyl carrier protein + CO2 + H2O + 2 Nicotinamide adenine dinucleotide phosphate + Eicosanoyl-ACP (n-C20:0)  (cytosol)

Fructose and mannose metabolism
1. D Fructose 1 phosphate D glyceraldehyde 3 phosphate lyase, EC 4.1.2.13
   D-Fructose 1-phosphate ⇌ Dihydroxyacetone phosphate + D-Glyceraldehyde  (cytosol)
   Genes: WP_036171241.1 or WP_036179418.1
2. D sorbitol dehydrogenase  D fructose producing, EC 1.1.1.15
   Nicotinamide adenine dinucleotide + D-Sorbitol → D-Fructose + H+ + Nicotinamide adenine dinucleotide - reduced  (cytosol)
   Genes: WP_036173785.1

Energy Metabolism
1. Quinon:iron(III) oxidoreductase
   2 Fe3+ [extracellular space] + Ubiquinol [cytosol] → 2 Fe2+ [extracellular space] + 2 H+ [extracellular space] + Ubiquinone [cytosol]

Respiratory chain
1. FRDO, EC 1.18.1.2
   Nicotinamide adenine dinucleotide phosphate + Reduced ferredoxin ⇌ H+ + Nicotinamide adenine dinucleotide phosphate - reduced + Oxidized ferredoxin  (cytosol)

One carbon pool by folate
1. Glycine cleavage complex, EC 2.1.2.10
   5,6,7,8-Tetrahydrofolate + S Aminomethyldihydrolipoylprotein → 5,10-Methylenetetrahydrofolate + Ammonium + Dihydrolipolprotein  (cytosol)
   Genes: WP_036173481.1

Glyoxylate and dicarboxylate metabolism
1. Glyoxylate oxidase
   Glyoxylate + H2O + Nicotinamide adenine dinucleotide → 2 H+ + Nicotinamide adenine dinucleotide - reduced + Oxalate  (cytosol)
   Genes: WP_036172359.1 or WP_036175970.1 or WP_036178715.1
2. Serine-glyoxilate aminotransferase, EC 2.6.1.45
   Glyoxylate + L-Serine ⇌ Glycine + Hydroxypyruvate  (cytosol)
   Genes: WP_036178490.1

Calvin cycle/Pentose phosphate pathway
1. Glyoxalase I; Ni-dependent, EC 4.4.1.5
   (R)-S-Lactoylglutathione ⇌ Reduced glutathione + Methylglyoxal  (cytosol)
   Genes: WP_036179164.1

Glutathione metabolism
1. Glutathione peridoxase, EC 1.11.1.9
   2 Reduced glutathione + Hydrogen peroxide → Oxidized glutathione + 2 H2O  (cytosol)
   Genes: WP_036174109.1

ICIT transport
1. Isocitrate transport inout via proton symport
   H+ [extracellular space] + Isocitrate [extracellular space] ⇌ H+ [cytosol] + Isocitrate [cytosol]
   Genes: WP_052126329.1

Central Metabolism
1. Inositol 2-dehydrogenase, EC 1.1.1.18
   Myo-Inositol + Nicotinamide adenine dinucleotide → H+ + Nicotinamide adenine dinucleotide - reduced + 2-Inosose  (cytosol)
   Genes: WP_036179181.1
2. 3-oxoacid CoA-transferase (Succinyl-CoA: acetoacetate), EC 2.8.3.5
   Acetoacetate + Succinyl-CoA → Acetoacetyl-CoA + Succinate  (cytosol)
   Genes: WP_036178643.1 and WP_036178645.1

Channel-type facilitator
1. Potassium transport out via proton antiport
   Potassium [cytosol] + H+ [extracellular space] → H+ [cytosol] + Potassium [extracellular space]
   Genes: WP_036173203.1 or WP_036173206.1 or WP_036173212.1 or WP_036173215.1 or WP_036173217.1 or WP_036173221.1

1 2 Propanediol Catabolism
1. Methylmalonate-semialdehyde dehydrogenase (propanol), EC 1.2.1.87
   Coenzyme A + Nicotinamide adenine dinucleotide + Propanal ⇌ H+ + Nicotinamide adenine dinucleotide - reduced + Propanoyl-CoA  (cytosol)
   Genes: WP_036172609.1

Inositol Metabolism
1. Methylmalonate-semialdehyde dehydrogenase (malonic semialdehyde), EC 1.2.1.27
   Coenzyme A + Malonate semialdehyde + Nicotinamide adenine dinucleotide → Acetyl-CoA + CO2 + Nicotinamide adenine dinucleotide - reduced  (cytosol)
   Genes: WP_036172609.1

Nicotinate and nicotinamide metabolism
1. NAPRTase, EC 2.4.2.11
   H+ + Nicotinate + 5-Phospho-alpha-D-ribose 1-diphosphate → Nicotinate D-ribonucleotide + Diphosphate  (cytosol)
   Genes: WP_036176302.1

Biomass and maintenance functions
1. Nucleoside-triphosphatase (ATP), EC 3.6.4.9
   ATP + H2O → ADP + H+ + Phosphate  (cytosol)
   Genes: WP_036171763.1 or WP_036176035.1 or WP_036179541.1
2. ATP maintenance requirement, EC 3.6.1.15, 3.6.1.3, 3.6.1.5
   ATP + H2O → ADP + H+ + Phosphate  (cytosol)
   Genes: none (spontaneous)

Gluconeogenesis
1. Pyruvate dehydrogenase (lipoamide), EC 1.2.4.1
   H+ + Pyruvate + Lipoamide → CO2 + S-Acetyldihydrolipoamide  (cytosol)
   Genes: WP_036179161.1
2. Pyruvate dehydrogenase (dihydrolipoamide) reversible, EC 2.3.1.12
   Coenzyme A + S-Acetyldihydrolipoamide ⇌ Acetyl-CoA + Dihydrolipoamide  (cytosol)

Respiration
1. Polyphosphate kinase
   ATP + Diphosphate → ADP + Inorganic triphosphate  (cytosol)
   Genes: WP_036172103.1 or WP_036175330.1
2. Polyphosphate kinase
   ATP + Phosphate → ADP + Diphosphate  (cytosol)
   Genes: WP_036175330.1

Alanine, aspartate and glutamate metabolism
1. Serine-pyruvate aminotransferase, EC 2.6.1.51
   Pyruvate + L-Serine ⇌ L-Alanine + Hydroxypyruvate  (cytosol)
   Genes: WP_036178490.1

Oxidoreduction of electron transfer metabolites
1. Succinyl-coA reductase (NADPH), EC 1.2.1.76
   H+ + Nicotinamide adenine dinucleotide phosphate - reduced + Succinyl-CoA ⇌ Coenzyme A + Nicotinamide adenine dinucleotide phosphate + Succinic semialdehyde  (cytosol)
   Genes: WP_036172502.1

SUCC transport
1. Succinate transport via ABC system
   ATP [cytosol] + H2O [cytosol] + Succinate [extracellular space] → ADP [cytosol] + H+ [cytosol] + Phosphate [cytosol] + Succinate [cytosol]
   Genes: WP_036174696.1

Cofactor and Prosthetic Group Metabolism
1. Hydrogen peroxide reductase (thioredoxin), EC 1.11.1.16
   Hydrogen peroxide + Reduced thioredoxin → 2 H2O + Oxidized thioredoxin  (cytosol)
   Genes: (WP_036172059.1 and WP_036173079.1) or (WP_036173789.1 and WP_036177963.1)

Glycine, serine, alanine, and threonine metabolism
1. Threonine aldolase, EC 4.1.2.5
   L-Threonine → Acetaldehyde + Glycine  (cytosol)
   Genes: WP_036176127.1

Thiamine metabolism
1. Thiaminase, EC 3.5.99.2
   H2O + Thiamin → 4-Amino-5-hydroxymethyl-2-methylpyrimidine + 4-Methyl-5-(2-hydroxyethyl)-thiazole + H+  (cytosol)

Tryptophan metabolism
1. Tryptophan transaminase, EC 2.6.1.27
   2-Oxoglutarate + L-Tryptophan ⇌ L-Glutamate + Indolepyruvate  (cytosol)
   Genes: WP_036171001.1 or WP_036175184.1 or WP_036177971.1

Aminosugar metabolism
1. UDP-N-acetyl-D-glucosamine 2-epimerase (Hydrolysis), EC 5.1.3.7
   H2O + UDP-N-acetyl-D-glucosamine → N-Acetyl-D-mannosamine + H+ + UDP  (cytosol)
   Genes: WP_036171287.1